Lysine metabolism in Paeniclostridium sordellii W2948
Subsystem of AGORA2 Paeniclostridium sordellii W2948, a genome-scale metabolic model of Paeniclostridium sordellii W2948, version 2.01. It holds 5 reactions and 6 genes.
Reactions are grouped by the subsystem they have in other AGORA2 strains.

- H2O + N6-Acetyl-LL-2,6-diaminoheptanedioate <=> LL-2,6-Diaminoheptanedioate + Acetate in the cytoplasm. N-acetyl-L,L-diaminopimelate deacetylase (EC 3.5.1.47), encoded by Paeniclostridium_sordellii_W2948__.RAST.CDS.1961 or Paeniclostridium_sordellii_W2948__.RAST.CDS.2777 or Paeniclostridium_sordellii_W2948__.RAST.CDS.208. MetaNetX MNXR6536.
- LL-2,6-Diaminoheptanedioate <=> meso-2,6-Diaminoheptanedioate in the cytoplasm. diaminopimelate epimerase (EC 5.1.1.7), encoded by Paeniclostridium_sordellii_W2948__.RAST.CDS.2279. MetaNetX MNXR1432.
- L-2-Amino-6-oxopimelate => H2O + H+ + 2,3,4,5-Tetrahydrodipicolinate in the cytoplasm. L-2-Amino-6-oxopimelate conversion to 2,3,4,5-Tetrahydrodipicolinate (spontaneous), no gene assigned. MetaNetX MNXR15641.
- L-lysine <=> (3S)-3,6-Diaminohexanoate in the cytoplasm. Lysine 2,3-aminomutase (EC 5.4.3.2), encoded by Paeniclostridium_sordellii_W2948__.RAST.CDS.851. MetaNetX MNXR3345.
- H+ + L-lysine => 1,5-Diaminopentane + CO2 in the cytoplasm. lysine decarboxylase (EC 4.1.1.18), encoded by Paeniclostridium_sordellii_W2948__.RAST.CDS.1992. MetaNetX MNXR3346.

Genes: Paeniclostridium_sordellii_W2948__.RAST.CDS.1961, Paeniclostridium_sordellii_W2948__.RAST.CDS.2777, Paeniclostridium_sordellii_W2948__.RAST.CDS.208, Paeniclostridium_sordellii_W2948__.RAST.CDS.2279, Paeniclostridium_sordellii_W2948__.RAST.CDS.851, Paeniclostridium_sordellii_W2948__.RAST.CDS.1992